Organism: Gloeobacter kilaueensis JS1. Proteins placed by automatic annotation (unreviewed entries).

Sub-pathway: N-formimidoyl-L-glutamate from L-histidine
Step 1 of 3: histidine ammonia-lyase (EC 4.3.1.3). Genes: hutH (GKIL_2511, U5QIE0)
  L-histidine = trans-urocanate + NH4(+) [RHEA:21232]
Step 2 of 3: urocanate hydratase (EC 4.2.1.49). Genes: hutU (GKIL_4223, U5QS68)
  4-imidazolone-5-propanoate = trans-urocanate + H2O [RHEA:13101]
Step 3 of 3: imidazolonepropionase (EC 3.5.2.7). Genes: hutI (GKIL_4222, U5QNL7)
  4-imidazolone-5-propanoate + H2O = N-formimidoyl-L-glutamate [RHEA:23660]

Not placed at a step:
Other members. Genes: GKIL_4221 (U5QNA2)

Pathway: L-histidine degradation into L-glutamate (amino-acid degradation) in Gloeobacter kilaueensis JS1.
